# Pinene, camphor and geraniol degradation - Actinoalloteichus caeruleus
KEGG pathway acau00907
Organism: Actinoalloteichus caeruleus (Prokaryotes > Bacteria > Actinomycetota > Actinoalloteichus)
Derived from the reference map by orthology, which does not show that the pathway is active here.
Only part of this genome's gene assignments is listed here.
Class: Metabolism > Metabolism of terpenoids and polyketides

[Reactions]
* (2E)-5-Methylhexa-2,4-dienoyl-CoA => 3-Hydroxy-5-methylhex-4-enoyl-CoA. (2E)-5-Methylhexa-2,4-dienoyl-CoA + H2O <=> 3-Hydroxy-5-methylhex-4-enoyl-CoA (R08093, EC 4.2.1.17). Catalysed by enoyl-CoA hydratase: ACOJVX_10970.
* cis-2-Methyl-5-isopropylhexa-2,5-dienoyl-CoA => 3-Hydroxy-2,6-dimethyl-5-methylene-heptanoyl-CoA. cis-2-Methyl-5-isopropylhexa-2,5-dienoyl-CoA + H2O <=> 3-Hydroxy-2,6-dimethyl-5-methylene-heptanoyl-CoA (R06411, EC 4.2.1.17). Catalysed by enoyl-CoA hydratase: ACOJVX_10970.
* trans-2-Methyl-5-isopropylhexa-2,5-dienoyl-CoA => 3-Hydroxy-2,6-dimethyl-5-methylene-heptanoyl-CoA. trans-2-Methyl-5-isopropylhexa-2,5-dienoyl-CoA + H2O <=> 3-Hydroxy-2,6-dimethyl-5-methylene-heptanoyl-CoA (R06412, EC 4.2.1.17). Catalysed by enoyl-CoA hydratase: ACOJVX_10970.
